Citric acid cycle in Acidaminobacter hydrogenoformans DSM 2784
Subsystem of AGORA2 Acidaminobacter hydrogenoformans DSM 2784, a genome-scale metabolic model of Acidaminobacter hydrogenoformans DSM 2784, version 2.01. It holds 18 reactions and 28 genes.

1. 2-oxoglutarate synthase (rev), EC 1.2.7.3
   CO2 + Reduced ferredoxin + Succinyl-CoA <-> 2-Oxoglutarate + CoA + Oxidized ferredoxin + H+  (cytosol)
   Genes: (BLP63_RS02730 or BLP63_RS14380 or BLP63_RS12170 or BLP63_RS01965) or (BLP63_RS12160 or BLP63_RS14390 or BLP63_RS01975) or (BLP63_RS12165 or BLP63_RS01970 or BLP63_RS02735 or BLP63_RS14385) or (BLP63_RS01960 or BLP63_RS14375)

2. succinate dehyrdogenase, EC 1.3.99.1
   FADH2 + Ubiquinone-8 <-> FAD + Ubiquinol-8  (cytosol)

3. Aconitase, EC 4.2.1.3
   Citrate <-> Isocitrate  (cytosol)

4. aconitase (half-reaction B, Isocitrate hydro-lyase), EC 4.2.1.3
   cis-Aconitate + H2O <-> Isocitrate  (cytosol)
   Genes: BLP63_RS14930 and unknown gene

5. isocitrate dehydrogenase NAD irreversible
   Isocitrate + NAD+ -> 2-Oxoglutarate + CO2 + NADH  (cytosol)

6. Isocitrate Dehydrogenase (NADP), EC 1.1.1.42
   Isocitrate + NADP+ -> 2-Oxoglutarate + CO2 + NADPH  (cytosol)

7. aconitase (half-reaction A, Citrate hydro-lyase), EC 4.2.1.3
   Citrate <-> cis-Aconitate + H2O  (cytosol)
   Genes: BLP63_RS14930 and unknown gene

8. Citrate Lyase, EC 4.1.3.6
   Citrate -> Acetate + Oxaloacetate  (cytosol)
   Genes: (BLP63_RS08540 or BLP63_RS06830 or BLP63_RS09200) or (BLP63_RS09195 or BLP63_RS06835 or BLP63_RS08545) or (BLP63_RS09205 or BLP63_RS08535 or BLP63_RS06825)

9. citrate synthase, EC 2.3.3.1, 2.3.3.16, 2.3.3.3
   Acetyl-CoA + H2O + Oxaloacetate -> Citrate + CoA + H+  (cytosol)

10. Oxaloacetate synthase, reversible, EC 2.3.3.1, 2.3.3.3, 4.1.3.7
   Citrate + CoA + H+ <-> Acetyl-CoA + H2O + Oxaloacetate  (cytosol)
   Genes: BLP63_RS05040

11. Malate Dehydrogenase, EC 1.1.1.299, 1.1.1.37
   L-malate + NAD+ <-> H+ + NADH + Oxaloacetate  (cytosol)
   Genes: BLP63_RS01320

12. phosphoenolpyruvate carboxykinase, EC 4.1.1.49
   ATP + Oxaloacetate <-> ADP + CO2 + Phosphoenolpyruvate  (cytosol)
   Genes: BLP63_RS01520

13. fumarate reductase, EC 1.3.99.1
   Fumarate + Menaquinol 8 -> Menaquinone 8 + Succinate  (cytosol)

14. succinate dehydrogenase, EC 1.3.5.2
   FAD + Succinate <-> FADH2 + Fumarate  (cytosol)

15. fumarate reductase, EC 1.3.99.1
   2-Demethylmenaquinol 8 + Fumarate -> 2-Demethylmenaquinone 8 + Succinate  (cytosol)

16. succinate dehydrogenase (irreversible), EC 1.3.5.2
   Ubiquinone-8 + Succinate -> Fumarate + Ubiquinol-8  (cytosol)

17. fumarate reductase, EC 1.3.99.1
   Fumarate + Ubiquinol-8 -> Ubiquinone-8 + Succinate  (cytosol)

18. Fumarase, EC 4.2.1.2
   Fumarate + H2O <-> L-malate  (cytosol)
   Genes: BLP63_RS09210 or BLP63_RS09215